Chromatin organisation > post-translational histone modification > histone methylation > JmjC-domain histone demethylase activities > histone demethylase (KDM3)
Spirodela polyrhiza, MapMan bin assignment (MapMan store resource 545)

Identifier: 12.3.1.4.2
Parent bin: Chromatin organisation > post-translational histone modification > histone methylation > JmjC-domain histone demethylase activities

Genes assigned to this bin (3):
- spipo30g0014200
- spipo11g0050400
- spipo3g0038600
